One subsystem of EMBL GEMs Paraburkholderia kururiensis subsp thiooxydans NBRC 107107, a genome-scale metabolic model of Paraburkholderia kururiensis subsp thiooxydans NBRC 107107: 3 reactions and 3 genes.
The model file names no subsystems; reactions are grouped by the subsystem or pathway that their identifiers have in BiGG, VMH, KEGG or MetaCyc, so a group may be only a fragment of its pathway.

1. D Fructose 1 phosphate D glyceraldehyde 3 phosphate lyase, EC 4.1.2.13
   D-Fructose 1-phosphate <-> Dihydroxyacetone phosphate + D-Glyceraldehyde  (cytosol)
   Genes: WP_042299538.1

2. Mannose 1 phosphate guanylyltransferase, EC 2.7.7.13
   GTP + H+ + D-Mannose 1-phosphate -> GDP-D-mannose + Diphosphate  (cytosol)
   Genes: WP_042299477.1

3. D sorbitol dehydrogenase  D fructose producing, EC 1.1.1.15
   NAD+ + D-Sorbitol -> D-Fructose + H+ + NADH  (cytosol)
   Genes: WP_042302406.1

Subsystem: Fructose and mannose metabolism